Organism: Cenchrus purpureus
Source: MapMan bin assignment (PLAZA 5.0)

Genes assigned to this bin (2):
- GWHGAORA011287
- GWHGAORA042882

MapMan bin: Coenzyme metabolism > prenylquinone biosynthesis > ubiquinone biosynthesis > C-methyltransferase (COQ5)
Identifier: 7.8.3.3
Parent bin: Coenzyme metabolism > prenylquinone biosynthesis > ubiquinone biosynthesis
